L-leucine biosynthesis in Streptomyces populi

Class: Amino-acid biosynthesis. Proteins placed by automatic annotation (unreviewed entries).

Sub-pathway: L-leucine from 3-methyl-2-oxobutanoate
Step 1 of 4: 2-isopropylmalate synthase (EC 2.3.3.13). Genes: leuA (CW362_24395, A0A2I0SKG3), leuA (CW362_22395, A0A2I0SLK6)
  3-methyl-2-oxobutanoate + acetyl-CoA + H2O = (2S)-2-isopropylmalate + CoA + H(+) [RHEA:21524]
Step 2 of 4: 3-isopropylmalate dehydratase (EC 4.2.1.33). Genes: leuD (CW362_07255, A0A2I0SUH4), leuC (CW362_07250, A0A2I0SUI4)
  (2R,3S)-3-isopropylmalate = (2S)-2-isopropylmalate [RHEA:32287]
Step 3 of 4: 3-isopropylmalate dehydrogenase (EC 1.1.1.85). Genes: leuB (CW362_17785, A0A2I0SNW9)
  (2R,3S)-3-isopropylmalate + NAD(+) = 4-methyl-2-oxopentanoate + CO2 + NADH [RHEA:32271]
Step 4 of 4: branched-chain-amino-acid transaminase (EC 2.6.1.42). Genes: CW362_19235 (A0A2I0SN73), CW362_17780 (A0A2I0SNX7)
  L-leucine + 2-oxoglutarate = 4-methyl-2-oxopentanoate + L-glutamate [RHEA:18321]
  L-isoleucine + 2-oxoglutarate = (S)-3-methyl-2-oxopentanoate + L-glutamate [RHEA:24801]
  L-valine + 2-oxoglutarate = 3-methyl-2-oxobutanoate + L-glutamate [RHEA:24813]
